Oxidative phosphorylation - Raoultibacter timonensis
KEGG pathway rts00190
Organism: Raoultibacter timonensis (Prokaryotes > Bacteria > Actinomycetota > Raoultibacter)
Derived from the reference map by orthology, which does not show that the pathway is active here.
Class: Metabolism > Energy metabolism

## Genes
- cydA (CE91St31_32130): cytochrome ubiquinol oxidase subunit I [K00425; EC 7.1.1.7]
- cydB (CE91St31_32120): cytochrome c oxidase assembly protein [K00426; EC 7.1.1.7]
- atpA (CE91St31_11400): ATP synthase subunit alpha [K02111; EC 7.1.2.2, 7.2.2.1]
- atpD (CE91St31_11420): ATP synthase subunit beta [K02112; EC 7.1.2.2, 7.2.2.1]
- atpG (CE91St31_11410): ATP synthase gamma chain [K02115]
- atpH (CE91St31_11390): ATP synthase subunit delta [K02113]
- CE91St31_11430: hypothetical protein [K02114]
- CE91St31_11360: hypothetical protein [K02108]
- CE91St31_11380: hypothetical protein [K02109]
- atpE (CE91St31_11370): ATP synthase subunit c [K02110]
- CE91St31_22970: manganese-dependent inorganic pyrophosphatase [K15986; EC 3.6.1.1]
- gph-1 (CE91St31_08690): phosphoglycolate phosphatase [K06019; EC 3.6.1.1]
- ppk (CE91St31_09410): polyphosphate kinase [K00937; EC 2.7.4.1]

## Modules complete in this genome
- F-type ATPase, prokaryotes and chloroplasts (M00157)
